Pathway: Tryptophan metabolism - Shewanella litorisediminis
KEGG pathway slit00380
Organism: Shewanella litorisediminis (Prokaryotes > Bacteria > other Gammaproteobacteria > Shewanella)
Derived from the reference map by orthology, which does not show that the pathway is active here.
Class: Metabolism > Amino acid metabolism

Reactions
* 3-Hydroxy-L-kynurenine => 3-Hydroxyanthranilate. 3-Hydroxy-L-kynurenine + H2O <=> 3-Hydroxyanthranilate + L-Alanine (R02668, EC 3.7.1.3). Catalysed by kynureninase: JQC75_17575.
* 3-Hydroxyanthranilate => Cinnavalininate. 2 3-Hydroxyanthranilate + 4 Oxygen <=> Cinnavalininate + 2 Superoxide + 2 Hydrogen peroxide + 2 H+ (R02670, EC 1.11.1.21, 1.11.1.6). Catalysed by catalase: JQC75_03450, JQC75_15135; catalase-peroxidase: katG (JQC75_16805).
* Indolepyruvate => Indole-3-acetaldehyde. Indolepyruvate <=> Indole-3-acetaldehyde + CO2 (R01974, EC 4.1.1.74). Catalysed by indolepyruvate decarboxylase: JQC75_04935.
* (Indol-3-yl)acetamide => Indole-3-acetate. (Indol-3-yl)acetamide + H2O <=> Indole-3-acetate + Ammonia (R03096, EC 3.5.1.4). Catalysed by amidase: JQC75_13080.
* L-Formylkynurenine => Formylanthranilate. L-Formylkynurenine + H2O <=> Formylanthranilate + L-Alanine (R03936, EC 3.7.1.3). Catalysed by kynureninase: JQC75_17575.
* L-Kynurenine => Anthranilate. L-Kynurenine + H2O <=> Anthranilate + L-Alanine (R00987, EC 3.7.1.3). Catalysed by kynureninase: JQC75_17575.
* 2-Oxoadipate => Glutaryl-CoA. 2-Oxoadipate + CoA + NAD+ <=> Glutaryl-CoA + CO2 + NADH + H+ (R01933, EC 1.2.1.-). Catalysed by dihydrolipoyl dehydrogenase: lpdA (JQC75_01825); 2-oxoglutarate dehydrogenase E2 component (dihydrolipoamide succinyltransferase): odhB (JQC75_07010).
* Glutaryl-CoA => Crotonoyl-CoA. Glutaryl-CoA + Electron-transferring flavoprotein <=> Crotonoyl-CoA + Reduced electron-transferring flavoprotein + CO2 (R02488, EC 1.3.8.6). Catalysed by glutaryl-CoA dehydrogenase: JQC75_14460.
* Crotonoyl-CoA => (S)-3-Hydroxybutanoyl-CoA. (S)-3-Hydroxybutanoyl-CoA <=> Crotonoyl-CoA + H2O (R03026, EC 4.2.1.17). Catalysed by 3-hydroxyacyl-CoA dehydrogenase / enoyl-CoA hydratase / 3-hydroxybutyryl-CoA epimerase: fadJ (JQC75_11105); 3-hydroxyacyl-CoA dehydrogenase / enoyl-CoA hydratase / 3-hydroxybutyryl-CoA epimerase / enoyl-CoA isomerase: fadB (JQC75_00110).
* (S)-3-Hydroxybutanoyl-CoA => Acetoacetyl-CoA. (S)-3-Hydroxybutanoyl-CoA + NAD+ <=> Acetoacetyl-CoA + NADH + H+ (R01975, EC 1.1.1.35). Catalysed by 3-hydroxyacyl-CoA dehydrogenase / enoyl-CoA hydratase / 3-hydroxybutyryl-CoA epimerase: fadJ; 3-hydroxyacyl-CoA dehydrogenase / enoyl-CoA hydratase / 3-hydroxybutyryl-CoA epimerase / enoyl-CoA isomerase: fadB.
* Acetoacetyl-CoA => Acetyl-CoA. 2 Acetyl-CoA <=> CoA + Acetoacetyl-CoA (R00238, EC 2.3.1.9). Catalysed by acetyl-CoA C-acetyltransferase: JQC75_06750.
